One subsystem of EMBL GEMs Marinobacter nanhaiticus D15 8W, a genome-scale metabolic model of Marinobacter nanhaiticus D15 8W: 141 reactions and 140 genes.
The model file names no subsystems; reactions are grouped by the subsystem or pathway that their identifiers have in BiGG, VMH, KEGG or MetaCyc, so a group may be only a fragment of its pathway.

reaction | equation | compartment | EC | gene rule | PMID
4-aminobenzoate synthase | 4-amino-4-deoxychorismate => 4-Aminobenzoate + H+ + Pyruvate | cytosol | 4.1.3.38 | WP_004581835.1 or WP_040882627.1 | -
Dihydropteroate synthase | 4-Aminobenzoate + 6-hydroxymethyl-dihydropterin pyrophosphate => Dihydropteroate + Diphosphate | cytosol | 2.5.1.15 | WP_004580422.1 | -
Dihydrofolate synthase | ATP + Dihydropteroate + L-Glutamate => ADP + 7,8-Dihydrofolate + H+ + Phosphate | cytosol | 6.3.2.17 | WP_004582437.1 | -
Dihydrofolate reductase | 7,8-Dihydrofolate + H+ + Nicotinamide adenine dinucleotide phosphate - reduced <=> Nicotinamide adenine dinucleotide phosphate + 5,6,7,8-Tetrahydrofolate | cytosol | 1.5.1.3 | WP_004583348.1 | -
1-deoxy-D-xylulose 5-phosphate synthase | Glyceraldehyde 3-phosphate + H+ + Pyruvate => CO2 + 1-deoxy-D-xylulose 5-phosphate | cytosol | 2.2.1.7 | WP_004583356.1 | -
1-deoxy-D-xylulose reductoisomerase | 1-deoxy-D-xylulose 5-phosphate + H+ + Nicotinamide adenine dinucleotide phosphate - reduced => 2-C-methyl-D-erythritol 4-phosphate + Nicotinamide adenine dinucleotide phosphate | cytosol | 1.1.1.267 | WP_004581668.1 | -
2-C-methyl-D-erythritol 4-phosphate cytidylyltransferase | 2-C-methyl-D-erythritol 4-phosphate + CTP + H+ => 4-(cytidine 5'-diphospho)-2-C-methyl-D-erythritol + Diphosphate | cytosol | 2.7.7.60 | WP_040882727.1 | -
4-(cytidine 5'-diphospho)-2-C-methyl-D-erythritol kinase | 4-(cytidine 5'-diphospho)-2-C-methyl-D-erythritol + ATP => 2-phospho-4-(cytidine 5'-diphospho)-2-C-methyl-D-erythritol + ADP + H+ | cytosol | 2.7.1.148 | WP_040883812.1 | -
2-C-methyl-D-erythritol 2,4-cyclodiphosphate synthase | 2-phospho-4-(cytidine 5'-diphospho)-2-C-methyl-D-erythritol => 2-C-methyl-D-erythritol 2,4-cyclodiphosphate + CMP | cytosol | 4.6.1.12 | WP_004582698.1 | -
2C-methyl-D-erythritol 2,4 cyclodiphosphate dehydratase | 2-C-methyl-D-erythritol 2,4-cyclodiphosphate + Nicotinamide adenine dinucleotide - reduced => 1-hydroxy-2-methyl-2-(E)-butenyl 4-diphosphate + H2O + Nicotinamide adenine dinucleotide | cytosol | - | WP_040883790.1 | -
1-hydroxy-2-methyl-2-(E)-butenyl 4-diphosphate reductase (dmpp) | H+ + 1-hydroxy-2-methyl-2-(E)-butenyl 4-diphosphate + Nicotinamide adenine dinucleotide - reduced => Dimethylallyl diphosphate + H2O + Nicotinamide adenine dinucleotide | cytosol | 1.17.1.2 | WP_004582632.1 | -
Dimethylallyltranstransferase | Dimethylallyl diphosphate + Isopentenyl diphosphate => Geranyl diphosphate + Diphosphate | cytosol | 2.5.1.1 | WP_004583355.1 | -
Geranyltranstransferase | Geranyl diphosphate + Isopentenyl diphosphate => Farnesyl diphosphate + Diphosphate | cytosol | 2.5.1.10 | WP_004583355.1 | -
Heme O synthase | Farnesyl diphosphate + H2O + Protoheme => Heme O + Diphosphate | cytosol | 2.5.1.- | WP_004579567.1 or WP_040882950.1 | -
Octaprenyl pyrophosphate synthase | Farnesyl diphosphate + 5 Isopentenyl diphosphate => All-trans-Octaprenyl diphosphate + 5 Diphosphate | cytosol | 2.5.1.90 | WP_004580861.1 | -
1,4-dihydroxy-2-naphthoate octaprenyltransferase | 1,4-Dihydroxy-2-naphthoate + All-trans-Octaprenyl diphosphate => 2-Demethylmenaquinone 8 + CO2 + H+ + Diphosphate | cytosol | - | - | -
S-adenosylmethione:2-demethylmenaquinone methyltransferase | 2-Demethylmenaquinone 8 + S-Adenosyl-L-methionine => S-Adenosyl-L-homocysteine + H+ + Menaquinone 8 | cytosol | - | WP_004580148.1 or WP_004581817.1 or WP_004582185.1 | -
Hydroxybenzoate octaprenyltransferase | 4-Hydroxybenzoate + All-trans-Octaprenyl diphosphate => 3-Octaprenyl-4-hydroxybenzoate + Diphosphate | cytosol | 2.5.1.39 | WP_004579927.1 | -
Octaprenyl-hydroxybenzoate decarboxylase | 3-Octaprenyl-4-hydroxybenzoate + H+ => 2-Octaprenylphenol + CO2 | cytosol | 4.1.1.98 | WP_004578999.1 | -
2-Octaprenylphenol hydroxylase | 2-Octaprenylphenol + 0.5 O2 => 2-Octaprenyl-6-hydroxyphenol | cytosol | - | WP_004580146.1 | -
Undecaprenyl diphosphate synthase | Farnesyl diphosphate + 8 Isopentenyl diphosphate => 8 Diphosphate + Undecaprenyl diphosphate | cytosol | 2.5.1, 2.5.1.31, 2.5.1. | WP_004581666.1 | -
1-hydroxy-2-methyl-2-(E)-butenyl 4-diphosphate reductase (ipdp) | H+ + 1-hydroxy-2-methyl-2-(E)-butenyl 4-diphosphate + Nicotinamide adenine dinucleotide - reduced => H2O + Isopentenyl diphosphate + Nicotinamide adenine dinucleotide | cytosol | 1.17.1.2 | WP_004580872.1 or WP_004582632.1 | -
Pyridoxine 5'-phosphate synthase | 1-deoxy-D-xylulose 5-phosphate + Nicotinamide adenine dinucleotide + O-Phospho-4-hydroxy-L-threonine => CO2 + H+ + 2 H2O + Nicotinamide adenine dinucleotide - reduced + Pyridoxine 5'-phosphate + Phosphate | cytosol | - | WP_004580011.1 and WP_004583185.1 | -
Pyridoxine 5'-phosphate oxidase | O2 + Pyridoxine 5'-phosphate => Hydrogen peroxide + Pyridoxal 5'-phosphate | cytosol | 1.4.3.5 | WP_004579402.1 or WP_004581527.1 | -
D-alanine transaminase | D-Alanine + Pyridoxal 5'-phosphate => Pyridoxamine 5'-phosphate + Pyruvate | cytosol | - | WP_004580849.1 | -
Hypothetical enyme | H2O + Pyridoxamine 5'-phosphate => Phosphate + Pyridoxamine | cytosol | 3.1.3.74 | WP_004579124.1 | -
Pyridoxamine kinase | ATP + Pyridoxamine => ADP + H+ + Pyridoxamine 5'-phosphate | cytosol | 2.7.1.35 | - | -
Pyridoxamine 5'-phosphate oxidase | H2O + O2 + Pyridoxamine 5'-phosphate => Hydrogen peroxide + Ammonium + Pyridoxal 5'-phosphate | cytosol | 1.4.3.5 | WP_004579402.1 or WP_004581527.1 | -
Alanine transaminase | L-Alanine + Pyridoxal 5'-phosphate => Pyridoxamine 5'-phosphate + Pyruvate | cytosol | - | WP_004580849.1 | -
Thiazole phosphate synthesis | ATP + L-Cysteine + 1-deoxy-D-xylulose 5-phosphate + L-Tyrosine => 4-Methyl-5-(2-phosphoethyl)-thiazole + L-Alanine + AMP + CO2 + H+ + H2O + Diphosphate + 4-Hydroxy-benzyl alcohol | cytosol | - | WP_004580855.1 | -
Thiamine-phosphate diphosphorylase | 2-Methyl-4-amino-5-hydroxymethylpyrimidine diphosphate + 4-Methyl-5-(2-phosphoethyl)-thiazole + H+ => Diphosphate + Thiamin monophosphate | cytosol | 2.5.1.3 | WP_004578838.1 | -
Thiamine-phosphate kinase | ATP + Thiamin monophosphate => ADP + Thiamine diphosphate | cytosol | 2.7.4.16 | WP_004580855.1 or WP_040883019.1 | -
Thiamin pyrophosphatase | H2O + Thiamine diphosphate => H+ + Phosphate + Thiamin monophosphate | cytosol | 3.6.1.15 | WP_004581953.1 | -
Thiazole phosphate synthesis | ATP + Dehydroglycine + 1-deoxy-D-xylulose 5-phosphate + H+ + IscS with bound sulfur + Nicotinamide adenine dinucleotide phosphate - reduced => 4-Methyl-5-(2-phosphoethyl)-thiazole + AMP + CO2 + 2 H2O + IscS sulfur acceptor protein + Nicotinamide adenine dinucleotide phosphate + Diphosphate | cytosol | - | - | -
ISC Cysteine desulfuration | L-Cysteine + IscS sulfur acceptor protein => L-Alanine + IscS with bound sulfur | cytosol | - | WP_004582020.1 | -
MoaD sulfuration (nadh, assumed) | IscS with bound sulfur + MoaD Protein with bound AMP + Nicotinamide adenine dinucleotide - reduced => AMP + IscS sulfur acceptor protein + MoaD Protein with thiocarboxylate + Nicotinamide adenine dinucleotide | cytosol | - | (WP_004579003.1 and WP_004582020.1) or (WP_004580647.1 and WP_004582020.1) | -
Molybdopterin synthase | Cyclic pyranopterin monophosphate + Cu2+ + 2 MoaD Protein with thiocarboxylate => 5 H+ + 2 MoaD Protein with carboxylate + Molybdopterin | cytosol | - | (WP_004579003.1 and WP_004579004.1) or (WP_004579004.1 and WP_004580647.1) | -
Molybdopterin synthase sulfurylase | ATP + H+ + MoaD Protein with carboxylate => MoaD Protein with bound AMP + Diphosphate | cytosol | - | WP_004578965.1 or WP_004583252.1 | -
Molybdopterin adenylyltransferase | ATP + H+ + Molybdopterin => Adenylated molybdopterin + Diphosphate | cytosol | 2.7.7.75 | WP_004580653.1 | -
Bis-molybdenum cofactor synthase | Molybdenum cofactor + Adenylated molybdopterin => AMP + Bis-molybdenum cofactor + Cu2+ | cytosol | - | WP_004579002.1 or WP_004580652.1 | -
Bis-molybdopterin guanine dinucleotide synthase (single GDP) | Bis-molybdenum cofactor + GTP + H+ => Bis-molybdopterin mono-guanine dinucleotide + Diphosphate | cytosol | - | WP_004579005.1 | -
Bis-molybdopterin guanine dinucleotide synthase | Bis-molybdopterin mono-guanine dinucleotide + GTP + H+ => Bis-molybdopterin guanine dinucleotide + Diphosphate | cytosol | - | WP_004579005.1 | -
Molybdenum cofactor synthase | 2 H+ + Molybdate + Adenylated molybdopterin => AMP + Cu2+ + H2O + Molybdenum cofactor | cytosol | - | WP_004579002.1 or WP_004580652.1 | -
S-adenosylmethione:2-demthylmenaquinole methyltransferase (menaquinone 8) | 2-Demethylmenaquinol 8 + S-Adenosyl-L-methionine => S-Adenosyl-L-homocysteine + H+ + Menaquinol 8 | cytosol | 2.1.1.163 | WP_004580148.1 or WP_004582335.1 | -
4-amino-2-methyl-5-phosphomethylpyrimidine synthetase | 5-amino-1-(5-phospho-D-ribosyl)imidazole + H2O + Nicotinamide adenine dinucleotide => 4-Amino-2-methyl-5-phosphomethylpyrimidine + 2 Formate + 3 H+ + Nicotinamide adenine dinucleotide - reduced | cytosol | - | WP_004580813.1 | -
Phosphomethylpyrimidine kinase | 4-Amino-2-methyl-5-phosphomethylpyrimidine + ATP => 2-Methyl-4-amino-5-hydroxymethylpyrimidine diphosphate + ADP | cytosol | 2.7.4.7 | WP_004578837.1 or WP_004578838.1 | -
2-Methyl-4-amino-5-hydroxymethylpyrimidine diphosphatase | 2-Methyl-4-amino-5-hydroxymethylpyrimidine diphosphate + H2O => 4-Amino-2-methyl-5-phosphomethylpyrimidine + H+ + Phosphate | cytosol | - | WP_004581953.1 | -
Aspartate 1-decarboxylase | L-Aspartate + H+ => Beta-Alanine + CO2 | cytosol | 4.1.1.15 | WP_004579938.1 | -
Pantothenate synthase | Beta-Alanine + ATP + (R)-Pantoate => AMP + H+ + (R)-Pantothenate + Diphosphate | cytosol | 6.3.2.1 | WP_004578861.1 | -
Pantothenate kinase | ATP + (R)-Pantothenate => D-4'-Phosphopantothenate + ADP + H+ | cytosol | 2.7.1.33 | WP_004580727.1 | -
Phosphopantothenate-cysteine ligase | D-4'-Phosphopantothenate + CTP + L-Cysteine => N-((R)-4-Phosphopantothenoyl)-L-cysteine + CMP + H+ + Diphosphate | cytosol | 6.3.2.5 | WP_004579961.1 | -
Phosphopantothenoylcysteine decarboxylase | N-((R)-4-Phosphopantothenoyl)-L-cysteine + H+ => CO2 + Pantetheine 4'-phosphate | cytosol | 4.1.1.36 | WP_004579961.1 | -
Pantetheine-phosphate adenylyltransferase | ATP + H+ + Pantetheine 4'-phosphate => Dephospho-CoA + Diphosphate | cytosol | 2.7.7.3 | WP_004579951.1 | -
Dephospho-CoA kinase | ATP + Dephospho-CoA => ADP + Coenzyme A + H+ | cytosol | 2.7.1.24 | WP_004581625.1 | -
L-aspartate oxidase | L-Aspartate + O2 => H+ + Hydrogen peroxide + Iminoaspartate | cytosol | 1.4.3.16 | WP_004583198.1 | -
Quinolinate synthase | Dihydroxyacetone phosphate + Iminoaspartate => 2 H2O + Phosphate + Quinolinate | cytosol | 2.5.1.72 | WP_004582572.1 | -
Nicotinate-nucleotide diphosphorylase (carboxylating) | 2 H+ + 5-Phospho-alpha-D-ribose 1-diphosphate + Quinolinate => CO2 + Nicotinate D-ribonucleotide + Diphosphate | cytosol | 2.4.2.19 | WP_004582668.1 | -
Biotin synthase (ala-L producing) | L-Cysteine + Dethiobiotin => L-Alanine + Biotin + 2 H+ | cytosol | - | WP_040883348.1 | -
Biotin synthase | Dethiobiotin + 2 Sulfur <=> Biotin + Hydrogen sulfide | cytosol | 2.8.1.6 | - | -
Biotin synthase | S-Adenosyl-L-methionine + Dethiobiotin + Sulfur => Biotin + 5'-Deoxyadenosine + H+ + L-Methionine | cytosol | 2.8.1.6 | WP_040883348.1 | -
5'-deoxyadenosine nuclosidase | 5'-Deoxyadenosine + H2O => 5'-deoxyribose + Adenine | cytosol | - | - | -
Chorismate pyruvate lyase | Chorismate => 4-Hydroxybenzoate + Pyruvate | cytosol | 4.1.3.40 | WP_081614556.1 | -
Cyclic pyranopterin monophosphate synthase | GTP + H2O => Cyclic pyranopterin monophosphate + Diphosphate | cytosol | 4.1.99.18 | - | -
3,4-Dihydroxy-2-butanone-4-phosphate synthase | D-Ribulose 5-phosphate => 3,4-dihydroxy-2-butanone 4-phosphate + Formate + H+ | cytosol | 4.1.99.12 | WP_004580852.1 or WP_004582552.1 | -
Riboflavin synthase | 4-(1-D-Ribitylamino)-5-aminouracil + 3,4-dihydroxy-2-butanone 4-phosphate => 6,7-Dimethyl-8-(1-D-ribityl)lumazine + 2 H2O + Phosphate | cytosol | 2.5.1.78 | WP_004579152.1 or WP_004580853.1 or WP_004581781.1 | -
Riboflavin synthase | 2 6,7-Dimethyl-8-(1-D-ribityl)lumazine => 4-(1-D-Ribitylamino)-5-aminouracil + Riboflavin | cytosol | 2.5.1.9 | WP_004579152.1 | -
Flavin reductase | H+ + Nicotinamide adenine dinucleotide phosphate - reduced + Riboflavin => Nicotinamide adenine dinucleotide phosphate + Reduced riboflavin | cytosol | 1.5.1.41 | WP_004578998.1 | -
Riboflavin kinase | ATP + Riboflavin => ADP + FMN + H+ | cytosol | 2.7.1.26 | WP_004580868.1 | -
FMN adenylyltransferase | ATP + FMN + H+ => Flavin adenine dinucleotide oxidized + Diphosphate | cytosol | 2.7.7.2 | WP_004580868.1 | -
FMN reductase | FMN + H+ + Nicotinamide adenine dinucleotide - reduced => Reduced FMN + Nicotinamide adenine dinucleotide | cytosol | 1.5.1.42 | WP_004578915.1 or WP_004578998.1 or WP_004580637.1 | -
FMN reductase | FMN + H+ + Nicotinamide adenine dinucleotide phosphate - reduced => Reduced FMN + Nicotinamide adenine dinucleotide phosphate | cytosol | 1.5.1.39 | WP_004578998.1 or WP_004580637.1 | -
Erythrose 4-phosphate dehydrogenase | D-Erythrose 4-phosphate + H2O + Nicotinamide adenine dinucleotide <=> 4-Phospho-D-erythronate + 2 H+ + Nicotinamide adenine dinucleotide - reduced | cytosol | 1.2.1.72 | WP_004579719.1 or WP_004580691.1 | -
Erythronate 4-phosphate (4per) dehydrogenase | 4-Phospho-D-erythronate + Nicotinamide adenine dinucleotide <=> H+ + Nicotinamide adenine dinucleotide - reduced + 2-Oxo-3-hydroxy-4-phosphobutanoate | cytosol | 1.1.1.290 | WP_004581938.1 | -
O-Phospho-4-hydroxy-L-threonine:2-oxoglutarate aminotransferase | L-Glutamate + 2-Oxo-3-hydroxy-4-phosphobutanoate <=> 2-Oxoglutarate + O-Phospho-4-hydroxy-L-threonine | cytosol | 2.6.1.52 | WP_004582637.1 | -
4-Hydroxy-L-threonine synthase | H2O + O-Phospho-4-hydroxy-L-threonine => 4-Hydroxy-L-threonine + Phosphate | cytosol | 4.2.3.1 | WP_004583207.1 | -
4-Hydroxy-L-threonine kinase | 4-Hydroxy-L-threonine + ATP => ADP + H+ + O-Phospho-4-hydroxy-L-threonine | cytosol | 2.7.1 | - | -
FAD reductase | Flavin adenine dinucleotide oxidized + H+ + Nicotinamide adenine dinucleotide - reduced => Flavin adenine dinucleotide reduced + Nicotinamide adenine dinucleotide | cytosol | 1.5.1.45 | WP_004578998.1 | -
Gamma-glutamylcysteine synthetase | ATP + L-Cysteine + L-Glutamate => ADP + Gamma-L-Glutamyl-L-cysteine + H+ + Phosphate | cytosol | 6.3.2.2 | WP_004579017.1 | -
Glutathione synthetase | ATP + Gamma-L-Glutamyl-L-cysteine + Glycine => ADP + Reduced glutathione + H+ + Phosphate | cytosol | 6.3.2.3 | WP_004579736.1 | -
Formaldehyde glutathione ligase (spontaneous) | Formaldehyde + Reduced glutathione <=> Hydroxymethylglutathione | cytosol | 4.4.1.22 | none (spontaneous) | -
Formaldehyde dehydrogenase | Hydroxymethylglutathione + Nicotinamide adenine dinucleotide <=> S-Formylglutathione + H+ + Nicotinamide adenine dinucleotide - reduced | cytosol | 1.1.1, 1.1.1.284 | WP_004580236.1 | -
S-Formylglutathione hydralase | S-Formylglutathione + H2O => Formate + Reduced glutathione + H+ | cytosol | 3.1.2.12 | WP_004579297.1 | -
Glutathione oxidoreductase | Oxidized glutathione + H+ + Nicotinamide adenine dinucleotide phosphate - reduced <=> 2 Reduced glutathione + Nicotinamide adenine dinucleotide phosphate | cytosol | 1.8.1.7 | WP_004580029.1 or WP_004582150.1 | -
Glutathione hydralase (periplasmic) | Reduced glutathione + H2O => Cys-Gly + L-Glutamate | periplasm | 3.4.19, 3.4.19.13 | WP_004579949.1 | -
GTP cyclohydrolase I | GTP + H2O => 2-Amino-4-hydroxy-6-(erythro-1,2,3-trihydroxypropyl)dihydropteridine triphosphate + Formate + H+ | cytosol | 3.5.4.16 | WP_004579277.1 or WP_004579712.1 | -
Dihydroneopterin triphosphate pyrophosphatase | 2-Amino-4-hydroxy-6-(erythro-1,2,3-trihydroxypropyl)dihydropteridine triphosphate + H2O => Dihydroneopterin monophosphate + H+ + Diphosphate | cytosol | 3.6.1.67 | WP_004580822.1 or WP_004581922.1 or WP_004582297.1 or WP_004583360.1 | -
Dihydroneopterin monophosphate dephosphorylase | Dihydroneopterin monophosphate + H2O => Dihydroneopterin + Phosphate | cytosol | 3.6.1.- | WP_004580822.1 or WP_004581922.1 or WP_004582297.1 or WP_004583033.1 | -
Dihydroneopterin aldolase reversible | Dihydroneopterin <=> 6-hydroxymethyl dihydropterin + Glycolaldehyde | cytosol | 4.1.2.25 | WP_004578864.1 | -
6-hydroxymethyl-dihydropterin pyrophosphokinase | 6-hydroxymethyl dihydropterin + ATP => 6-hydroxymethyl-dihydropterin pyrophosphate + AMP + H+ | cytosol | 2.7.6.3 | WP_004578859.1 | -
GTP cyclohydrolase II (25drapp) | GTP + 3 H2O => 2,5-Diamino-6-(ribosylamino)-4-(3H)-pyrimidinone 5'-phosphate + Formate + 2 H+ + Diphosphate | cytosol | 3.5.4.25 | WP_004582552.1 or WP_004583357.1 | -
Diaminohydroxyphosphoribosylaminopryrimidine deaminase (25drapp) | 2,5-Diamino-6-(ribosylamino)-4-(3H)-pyrimidinone 5'-phosphate + H+ + H2O => 5-Amino-6-(5'-phosphoribosylamino)uracil + Ammonium | cytosol | 3.5.4.26 | WP_004580851.1 or WP_004582553.1 | -
5-amino-6-(5-phosphoribosylamino)uracil reductase | 5-Amino-6-(5'-phosphoribosylamino)uracil + H+ + Nicotinamide adenine dinucleotide phosphate - reduced => 5-Amino-6-(5'-phosphoribitylamino)uracil + Nicotinamide adenine dinucleotide phosphate | cytosol | 1.1.1.193 | WP_004580851.1 or WP_004582553.1 | -
Pyrimidine phosphatase | 5-Amino-6-(5'-phosphoribitylamino)uracil + H2O => 4-(1-D-Ribitylamino)-5-aminouracil + Phosphate | cytosol | 3.1.3.- | - | -
GTP diphosphokinase | ATP + GTP => AMP + Guanosine 3'-diphosphate 5'-triphosphate + H+ | cytosol | 2.7.6.5 | WP_004583181.1 | -
Guanosine-5'-triphosphate,3'-diphosphate diphosphatase | Guanosine 3'-diphosphate 5'-triphosphate + H2O => H+ + Phosphate + Guanosine 3',5'-bis(diphosphate) | cytosol | 3.6.1.40 | WP_081614633.1 | -
Guanosine-3',5'-bis(diphosphate) 3'-diphosphatase | H2O + Guanosine 3',5'-bis(diphosphate) => GDP + Diphosphate | cytosol | 3.1.7.2 | WP_004578926.1 | -
Hydroxymethylpyrimidine kinase (ATP) | 4-Amino-5-hydroxymethyl-2-methylpyrimidine + ATP => 4-Amino-2-methyl-5-phosphomethylpyrimidine + ADP + H+ | cytosol | 2.7.1.49 | WP_004578837.1 or WP_004578838.1 or WP_004579888.1 | -
Isochorismate synthase | Chorismate <=> Isochorismate | cytosol | 5.4.4.2 | - | -
Isochorismatase | H2O + Isochorismate => 2,3-Dihydro-2,3-dihydroxybenzoate + Pyruvate | cytosol | 3.3.2.1 | - | -
2,3-dihydro-2,3-dihydroxybenzoate dehydrogenase | 2,3-Dihydro-2,3-dihydroxybenzoate + Nicotinamide adenine dinucleotide <=> 2,3-Dihydroxybenzoate + H+ + Nicotinamide adenine dinucleotide - reduced | cytosol | 1.3.1.28 | WP_004581751.1 | -
2,3-dihydroxybenzoate adenylate synthase | 2,3-Dihydroxybenzoate + ATP + H+ => (2,3-Dihydroxybenzoyl)adenylate + Diphosphate | cytosol | 2.7.7.58 | - | -
Enterochelin synthase | 3 (2,3-Dihydroxybenzoyl)adenylate + 3 L-seryl-AMP => 6 AMP + Enterochelin + 6 H+ | cytosol | - | WP_004583263.1 | -
Lipoyl(octanoyl) transferase | H+ + Octanoyl-ACP (n-C8:0ACP) => Acyl carrier protein + Octanoate (protein bound) | cytosol | - | WP_081614677.1 | -
Lipoate synthase | [4Fe-4S] iron-sulfur cluster + 2 S-Adenosyl-L-methionine + H+ + Nicotinamide adenine dinucleotide + Octanoate (protein bound) => [2Fe-2S] iron-sulfur cluster + 2 5'-Deoxyadenosine + 2 Fe2+ + Lipoate (protein bound) + 2 L-Methionine + Nicotinamide adenine dinucleotide - reduced | cytosol | - | WP_004583297.1 | -
Biotin synthase | [2Fe-2S] iron-sulfur cluster + S-Adenosyl-L-methionine + Dethiobiotin => [2Fe-1S] desulfurated iron-sulfur cluster + Biotin + 5'-Deoxyadenosine + H+ + L-Methionine | cytosol | - | WP_040883348.1 | -
SUF [2Fe-2S] regeneration | [2Fe-1S] desulfurated iron-sulfur cluster + ATP + H2O + SufBCD scaffold complex + SufSE with bound sulfur => ADP + 5 H+ + Phosphate + SufBCD with bound [2Fe-2S] cluster + SufSE sulfur acceptor complex | cytosol | - | WP_004580508.1 and WP_004580513.1 and WP_004580514.1 and WP_040883172.1 and WP_040883173.1 | -
SUF [2Fe-2S] Synthesis II | ATP + Flavin adenine dinucleotide reduced + 2 Fe2+ + H2O + SufBCD with bound [2Fe-2S] cluster + 2 SufSE with bound sulfur => ADP + Flavin adenine dinucleotide oxidized + 7 H+ + Phosphate + SufBCD with two bound [2Fe-2S] clusters + 2 SufSE sulfur acceptor complex | cytosol | - | - | -
SUF [4Fe-4S] Reduction | Flavin adenine dinucleotide reduced + 2 H+ + SufBCD with two bound [2Fe-2S] clusters => Flavin adenine dinucleotide oxidized + SufBCD with bound [4Fe-4S] cluster | cytosol | - | WP_004580513.1 and WP_004580514.1 and WP_040883173.1 | -
SUF [4Fe-4S] Transfer | 4 H+ + SufBCD with bound [4Fe-4S] cluster => [4Fe-4S] iron-sulfur cluster + SufBCD scaffold complex | cytosol | - | WP_004580510.1 and WP_004580513.1 and WP_004580514.1 and WP_040883173.1 | -
Iron-sulfur cluster damage (peroxide, spontaneous) | 2 [4Fe-4S] iron-sulfur cluster + 2 H+ + Hydrogen peroxide => 2 [3Fe-4S] damaged iron-sulfur cluster + 2 Fe3+ + 2 H2O | cytosol | - | none (spontaneous) | -
Iron-sulfur cluster repair | [3Fe-4S] damaged iron-sulfur cluster + Fe2+ => [4Fe-4S] iron-sulfur cluster | cytosol | - | WP_004580645.1 | -
Fe(III) reduction | Flavin adenine dinucleotide reduced + 2 Fe3+ => Flavin adenine dinucleotide oxidized + 2 Fe2+ + 2 H+ | cytosol | - | WP_004578998.1 | -
Ferrochelatase | Fe2+ + Protoporphyrin => 2 H+ + Protoheme | cytosol | 4.99.1.1 | WP_040882661.1 | -
Sirohydrochlorin ferrochelatase | Fe2+ + Sirohydrochlorin => 3 H+ + Siroheme | cytosol | 4.99.1.4 | WP_004582428.1 | -
SUF Cysteine desulfuration | L-Cysteine + SufSE sulfur acceptor complex => L-Alanine + SufSE with bound sulfur | cytosol | - | WP_004580508.1 and WP_040883172.1 | -
SUF [2Fe-2S] Transfer | 4 H+ + SufBCD with bound [2Fe-2S] cluster => [2Fe-2S] iron-sulfur cluster + SufBCD scaffold complex | cytosol | - | WP_004580510.1 and WP_004580513.1 and WP_004580514.1 and WP_040883173.1 | -
3-methyl-2-oxobutanoate hydroxymethyltransferase | 3-Methyl-2-oxobutanoate + H2O + 5,10-Methylenetetrahydrofolate => 2-Dehydropantoate + 5,6,7,8-Tetrahydrofolate | cytosol | 2.1.2.11 | WP_004578860.1 | -
2-dehydropantoate 2-reductase | 2-Dehydropantoate + H+ + Nicotinamide adenine dinucleotide phosphate - reduced => Nicotinamide adenine dinucleotide phosphate + (R)-Pantoate | cytosol | 1.1.1.169 | WP_004579092.1 or WP_004580892.1 or WP_081614630.1 | -
NAD diphosphatase | H2O + Nicotinamide adenine dinucleotide => AMP + 2 H+ + NMN | cytosol | 3.6.1.9 | WP_004582083.1 or WP_004583169.1 | -
Nicotinamide-nucleotide adenylyltransferase | ATP + H+ + NMN => Nicotinamide adenine dinucleotide + Diphosphate | cytosol | 2.7.7.18 | WP_004583331.1 | -
NAD kinase | ATP + Nicotinamide adenine dinucleotide => ADP + H+ + Nicotinamide adenine dinucleotide phosphate | cytosol | 2.7.1.23 | WP_004578724.1 | -
NAD nucleosidase | H2O + Nicotinamide adenine dinucleotide => ADPribose + H+ + Nicotinamide | cytosol | 3.5.1.- | - | -
Nicotinamidase | H2O + Nicotinamide => Nicotinate + Ammonium | cytosol | 3.5.1.19 | WP_004581318.1 or WP_004582163.1 | -
NAD synthase (nh3) | ATP + Deamino-NAD+ + Ammonium => AMP + H+ + Nicotinamide adenine dinucleotide + Diphosphate | cytosol | 6.3.1.5 | WP_004579249.1 or WP_004580882.1 | -
Naphthoate synthase | O-Succinylbenzoyl-CoA => Coenzyme A + 1,4-Dihydroxy-2-naphthoate | cytosol | 4.1.3.36 | WP_004579472.1 | -
Ribosylnicotinamide kinase | ATP + N Ribosylnicotinamide C11H15N2O5 => ADP + H+ + NMN | cytosol | 2.7.1.22 | WP_004581400.1 | -
(L-seryl)adenylate synthase | ATP + H+ + L-Serine <=> Diphosphate + L-seryl-AMP | cytosol | - | WP_004583273.1 | -
Thiamine kinase | ATP + Thiamin => ADP + H+ + Thiamin monophosphate | cytosol | 2.7.1.89 | WP_081614535.1 | -
Tyrosine lyase | S-Adenosyl-L-methionine + Nicotinamide adenine dinucleotide phosphate - reduced + L-Tyrosine => P-Cresol + 5'-Deoxyadenosine + Dehydroglycine + H+ + L-Methionine + Nicotinamide adenine dinucleotide phosphate | cytosol | 4.1.99.19 | WP_004580016.1 | -
Coproporphyrinogen oxidase (O2 required) | Coproporphyrinogen III + 2 H+ + O2 => 2 CO2 + 2 H2O + Protoporphyrinogen IX | cytosol | 1.3.3.3 | WP_004579593.1 | -
Protoporphyrinogen oxidase (aerobic) | 1.5 O2 + Protoporphyrinogen IX => 3 H2O + Protoporphyrin | cytosol | 1.3.3.4 | WP_004578836.1 or WP_004583253.1 or WP_040883464.1 | -
Oxygen Independent coproporphyrinogen-III oxidase | 2 S-Adenosyl-L-methionine + Coproporphyrinogen III => 2 CO2 + 2 5'-Deoxyadenosine + 2 L-Methionine + Protoporphyrinogen IX | cytosol | 1.3.99.22 | WP_004578952.1 or WP_004580525.1 | -
Glutamate-1-semialdehyde aminotransferase | L-Glutamate 1-semialdehyde <=> 5-Amino-4-oxopentanoate | cytosol | 5.4.3.8 | WP_004578839.1 | -
Porphobilinogen synthase | 2 5-Amino-4-oxopentanoate => H+ + 2 H2O + Porphobilinogen | cytosol | 4.2.1.24 | WP_004579945.1 | -
Hydroxymethylbilane synthase | H2O + 4 Porphobilinogen => Hydroxymethylbilane + 4 Ammonium | cytosol | 4.3.1.8 | WP_004578994.1 | -
Uroporphyrinogen-III synthase | Hydroxymethylbilane => H2O + Uroporphyrinogen III | cytosol | 4.2.1.75 | WP_004578995.1 | -
Uroporphyrinogen methyltransferase | 2 S-Adenosyl-L-methionine + Uroporphyrinogen III => 2 S-Adenosyl-L-homocysteine + Dihydrosirohydrochlorin + H+ | cytosol | 2.1.1.107 | WP_004578996.1 or WP_004582428.1 | -
Sirohydrochlorin dehydrogenase (NAD) | Dihydrosirohydrochlorin + Nicotinamide adenine dinucleotide => H+ + Nicotinamide adenine dinucleotide - reduced + Sirohydrochlorin | cytosol | 1.3.1.76 | WP_004582428.1 | -
Uroporphyrinogen decarboxylase (uroporphyrinogen III) | 4 H+ + Uroporphyrinogen III => 4 CO2 + Coproporphyrinogen III | cytosol | 4.1.1.37 | WP_004580845.1 | -
Glutamyl-tRNA reductase | L-Glutamyl-tRNA(Glu) + H+ + Nicotinamide adenine dinucleotide phosphate - reduced => L-Glutamate 1-semialdehyde + Nicotinamide adenine dinucleotide phosphate + TRNA (Glu) | cytosol | 1.2.1.70 | WP_004583255.1 | -
Glutamyl-tRNA synthetase | ATP + L-Glutamate + TRNA (Glu) => AMP + L-Glutamyl-tRNA(Glu) + Diphosphate | cytosol | 6.1.1.24 | WP_004581807.1 or WP_040882742.1 | -

Subsystem: Cofactor and Prosthetic Group Biosynthesis